CREB3
Organism: Homo sapiens
Evidence: text mining, prediction, high-throughput screens or automatic expansion of pathway diagrams; not curated as such by hand
Identifier: O43889
Protein name: Cyclic AMP-responsive element-binding protein 3

Text-mined or predicted regulation:
1. ATF6 (Cyclic AMP-dependent transcription factor ATF-6 alpha) induces transcription of CREB3 [ExTRI; PMID 21711675]
2. CREB3 (Cyclic AMP-responsive element-binding protein 3) induces transcription of CREB3 [ExTRI; PMID 17296613]
3. CREB3L3 (Cyclic AMP-responsive element-binding protein 3-like protein 3) induces transcription of CREB3 [ExTRI; PMID 23279168]
4. Transcription factors without a cited paper, each regulates transcription of CREB3: CTCF, SPI1, ZNF263 [PAZAR, DoRothEA confidence D]; EBF1, SP2 [ENCODE-proximal]